Pathway: Fluorobenzoate degradation - Hafnia alvei
KEGG pathway hav00364
Organism: Hafnia alvei (Prokaryotes > Bacteria > Enterobacteria > Hafnia)
The steps and any description are KEGG's general ones. This genome's genes are matched to them by orthology.
Only part of this genome's gene assignments is listed here.
Class: Metabolism > Xenobiotics biodegradation and metabolism

[Reactions]
  5-Fluoromuconolactone => 2-Maleylacetate. 5-Fluoromuconolactone + H2O <=> 2-Maleylacetate + Hydrofluoric acid (R08120, EC 3.1.1.45). Catalysed by carboxymethylenebutenolidase: AT03_02025.
  4-Fluoromuconolactone => 2-Maleylacetate. 4-Fluoromuconolactone + H2O <=> 2-Maleylacetate + Hydrofluoric acid (R08121, EC 3.1.1.45). Catalysed by carboxymethylenebutenolidase: AT03_02025.
